Pathway: Oxidative phosphorylation - Agromyces aureus
KEGG pathway agy00190
Organism: Agromyces aureus (Prokaryotes > Bacteria > Actinomycetota > Agromyces)
The steps and any description are KEGG's general ones. This genome's genes are matched to them by orthology.
Class: Metabolism > Energy metabolism

Reactions:
- Succinate + Quinone => Fumarate + Hydroquinone. Quinone + Succinate <=> Hydroquinone + Fumarate (R02164, EC 1.3.5.1). Catalysed by succinate dehydrogenase flavoprotein subunit: ATC03_10660, ATC03_14420; succinate dehydrogenase iron-sulfur subunit: ATC03_14425; succinate dehydrogenase cytochrome b subunit: ATC03_14410; succinate dehydrogenase membrane anchor subunit: ATC03_14415.

Other genes on the map:
- ATC03_06930: NADH dehydrogenase [K03885; EC 1.6.5.9]
- ATC03_10305: ubiquinol-cytochrome C reductase [K03890; EC 7.1.1.8]
- ATC03_10310: ubiquinol-cytochrome c reductase cytochrome b subunit [K03891; EC 7.1.1.8]
- ATC03_10300: cystathionine beta-lyase [K03889; EC 7.1.1.8]
- ATC03_09755: protoheme IX farnesyltransferase [K02257; EC 2.5.1.141]
- ATC03_10320: cytochrome c oxidase subunit IV [K27109; EC 7.1.1.9]
- ATC03_10295: cytochrome B [K02276; EC 7.1.1.9]
- ATC03_10325: cytochrome ubiquinol oxidase subunit I [K02274; EC 7.1.1.9]
- ATC03_10330: cytochrome C oxidase subunit II [K02275; EC 7.1.1.9]
- ATC03_09765: cytochrome oxidase assembly protein [K02259; EC 1.17.99.9]
- ATC03_11430: cytochrome BD ubiquinol oxidase subunit I [K00425; EC 7.1.1.7]
- ATC03_11425: cytochrome C oxidase assembly protein [K00426; EC 7.1.1.7]
- ATC03_03250: hypothetical protein [K08738]
- ATC03_13525: ATP synthase subunit alpha [K02111; EC 7.1.2.2, 7.2.2.1]
- ATC03_13515: ATP synthase subunit beta [K02112; EC 7.1.2.2, 7.2.2.1]
- ATC03_13520: ATP synthase F0F1 subunit gamma [K02115]
- ATC03_13530: hypothetical protein [K02113]
- ATC03_13510: ATP synthase F0F1 subunit epsilon [K02114]
- ATC03_13545: ATP synthase F0F1 subunit A [K02108]
- ATC03_13535: ATP synthase F0F1 subunit B [K02109]
- ATC03_13540: ATP F0F1 synthase subunit C [K02110]
- ATC03_15865: inorganic pyrophosphatase [K01507; EC 3.6.1.1]
- ATC03_06170: RNA degradosome polyphosphate kinase [K00937; EC 2.7.4.1]
- ATC03_16785: polyphosphate kinase [K22468; EC 2.7.4.34]

Modules complete in this genome:
- Succinate dehydrogenase, prokaryotes (M00149)
- Cytochrome bc1 complex respiratory unit (M00151)
- Cytochrome c oxidase, prokaryotes (M00155)
- F-type ATPase, prokaryotes and chloroplasts (M00157)
